CSF3
Organism: Homo sapiens
Evidence: text mining, prediction, high-throughput screens or automatic expansion of pathway diagrams; not curated as such by hand
Identifier: P09919
Protein name: Granulocyte colony-stimulating factor

Text-mined or predicted regulation:
SPI1 (Transcription factor PU.1) induces transcription of CSF3 [ExTRI, GEREDB; PMID 10677505, 12130514, 12958595, 20864248]
CEBPD (CCAAT/enhancer-binding protein delta) induces transcription of CSF3 [ExTRI; PMID 22585560]
CEBPG (CCAAT/enhancer-binding protein gamma) induces transcription of CSF3 [ExTRI; PMID 10677505]
GFI1 (Zinc finger protein Gfi-1) induces transcription of CSF3 [ExTRI; PMID 17596540]
HIF1A (Hypoxia-inducible factor 1-alpha) induces transcription of CSF3 [ExTRI; PMID 20404921]
IRF1 (Interferon regulatory factor 1) induces transcription of CSF3 [ExTRI; PMID 11716756]
JUNB (Transcription factor JunB) induces transcription of CSF3 [ExTRI; PMID 1373742]
MXD1 (Max dimerization protein 1) induces transcription of CSF3 [ExTRI; PMID 18203738]
PRDM16 (Histone-lysine N-methyltransferase PRDM16) induces transcription of CSF3 [ExTRI; PMID 12816872]
RUNX1 (Runt-related transcription factor 1) induces transcription of CSF3 [ExTRI; PMID 23250858]
STAT5A (Signal transducer and activator of transcription 5A) induces transcription of CSF3 [ExTRI; PMID 24394665]
WT1 (Wilms tumor protein) induces transcription of CSF3 [ExTRI; PMID 16484585]
Transcription factors without a cited paper, each regulates transcription of CSF3: CTCF, ESR1, FOXP1, GATA2, GATA3 [PAZAR, DoRothEA confidence D]; NR3C1 [ENCODE-proximal]